Nutrient uptake > metal homeostasis > iron > chelation-based strategy uptake > phytosiderophore biosynthesis
Sorghum bicolor, MapMan bin assignment (PLAZA 5.0)

Identifier: 25.4.2.2.1
Parent bin: Nutrient uptake > metal homeostasis > iron > chelation-based strategy uptake
Child terms with annotated genes: Nutrient uptake > metal homeostasis > iron > chelation-based strategy uptake > phytosiderophore biosynthesis > nicotianamine synthase (2); Nutrient uptake > metal homeostasis > iron > chelation-based strategy uptake > phytosiderophore biosynthesis > nicotianamine amino transferase (2); Nutrient uptake > metal homeostasis > iron > chelation-based strategy uptake > phytosiderophore biosynthesis > deoxymugineic acid synthase (1); Nutrient uptake > metal homeostasis > iron > chelation-based strategy uptake > phytosiderophore biosynthesis > mugineic acid 3-dioxygenase (5)

Nutrient uptake > metal homeostasis > iron > chelation-based strategy uptake > phytosiderophore biosynthesis > nicotianamine synthase (2):
LOC110435426, LOC8057220

Nutrient uptake > metal homeostasis > iron > chelation-based strategy uptake > phytosiderophore biosynthesis > nicotianamine amino transferase (2):
LOC110433086 LOC8081150

Nutrient uptake > metal homeostasis > iron > chelation-based strategy uptake > phytosiderophore biosynthesis > deoxymugineic acid synthase (1):
LOC8056832

Nutrient uptake > metal homeostasis > iron > chelation-based strategy uptake > phytosiderophore biosynthesis > mugineic acid 3-dioxygenase (5):
LOC8064596, LOC110429639, LOC8064591, LOC8067197, LOC8060703
